N(7)-methylguanine-tRNA biosynthesis in Leucothrix pacifica

Class: tRNA modification. Proteins placed by automatic annotation (unreviewed entries).

Member: tRNA (guanine(46)-N(7))-methyltransferase (EC 2.1.1.33). Genes: trmB (DKW60_07375, A0A317CKY8)
  guanosine(46) in tRNA + S-adenosyl-L-methionine = N(7)-methylguanosine(46) in tRNA + S-adenosyl-L-homocysteine [RHEA:42708]
